Nitrate reduction (assimilation) in Targowskia paracuniculus

Class: Nitrogen metabolism. Proteins placed by automatic annotation (unreviewed entries).

Member: nitrite reductase (cytochrome; ammonia-forming) (EC 1.7.2.2). Genes: nrfA (B0187_01705, A0A1T0AUF8)
  6 Fe(III)-[cytochrome c] + NH4(+) + 2 H2O = 6 Fe(II)-[cytochrome c] + nitrite + 8 H(+) [RHEA:13089]
